Organism: Brevibacillus panacihumi W25. Proteins placed by automatic annotation (unreviewed entries).

Sub-pathway: D-glyceraldehyde 3-phosphate and beta-D-fructose 6-phosphate from D-ribose 5-phosphate and D-xylulose 5-phosphate (non-oxidative stage)
Step 2 of 3: transaldolase (EC 2.2.1.2). Genes: tal (T458_05565, V6MIL9)
  D-sedoheptulose 7-phosphate + D-glyceraldehyde 3-phosphate = D-erythrose 4-phosphate + beta-D-fructose 6-phosphate [RHEA:17053]

Sub-pathway: D-ribulose 5-phosphate from D-glucose 6-phosphate (oxidative stage)
Step 1 of 3: glucose-6-phosphate dehydrogenase (NADP(+)) (EC 1.1.1.49); glucose-6-phosphate dehydrogenase [NAD(P)(+)] (EC 1.1.1.363). Genes: zwf (T458_17405, V6M295)
  D-glucose 6-phosphate + NADP(+) = 6-phospho-D-glucono-1,5-lactone + NADPH + H(+) [RHEA:15841]

Pathway: pentose phosphate pathway (carbohydrate degradation) in Brevibacillus panacihumi W25.
